L-proline biosynthesis in Sphenodon punctatus

Class: Amino-acid biosynthesis. Proteins placed by automatic annotation (unreviewed entries).

Sub-pathway: L-glutamate 5-semialdehyde from L-glutamate
Step 2 of 2: glutamate-5-semialdehyde dehydrogenase (EC 1.2.1.41); glutamate 5-kinase (EC 2.7.2.11). Genes: ENSSPUG00000015493.1 (A0A8D0HGJ1)
  L-glutamate 5-semialdehyde + phosphate + NADP(+) = L-glutamyl 5-phosphate + NADPH + H(+) [RHEA:19541]
  L-glutamate + ATP = L-glutamyl 5-phosphate + ADP [RHEA:14877]

Sub-pathway: L-glutamate 5-semialdehyde from L-ornithine
Step 1 of 1: ornithine aminotransferase (EC 2.6.1.13). Genes: ENSSPUG00000013033.1 (A0A8D0L975)
  a 2-oxocarboxylate + L-ornithine = L-glutamate 5-semialdehyde + an L-alpha-amino acid [RHEA:13877]
  L-ornithine + 2-oxoglutarate = L-glutamate 5-semialdehyde + L-glutamate [RHEA:25160]

Sub-pathway: L-proline from L-glutamate 5-semialdehyde
Step 1 of 1: pyrroline-5-carboxylate reductase (EC 1.5.1.2). Genes: ENSSPUG00000004727.1 (A0A8D0L3J9)
  L-proline + NAD(+) = (S)-1-pyrroline-5-carboxylate + NADH + 2 H(+) [RHEA:14105]
  L-proline + NADP(+) = (S)-1-pyrroline-5-carboxylate + NADPH + 2 H(+) [RHEA:14109]
Step 1 of 1: pyrroline-5-carboxylate reductase (EC 1.5.1.2). Genes: ENSSPUG00000004727.1 (A0A8D0GHE0), ENSSPUG00000017974.1 (A0A8D0HL34)
  L-proline + NADP(+) = (S)-1-pyrroline-5-carboxylate + NADPH + 2 H(+) [RHEA:14109]
  L-proline + NAD(+) = (S)-1-pyrroline-5-carboxylate + NADH + 2 H(+) [RHEA:14105]
